Organism: Chara braunii
Source: MapMan bin assignment (PLAZA 5.0)

Somatic topoisomerase VI complex (2):
CBR_g20285, TOP6B

MapMan bin: Cell cycle organisation > DNA replication > endoreduplication
Identifier: 13.2.6
Parent bin: Cell cycle organisation > DNA replication
Child terms with annotated genes: Cell cycle organisation > DNA replication > endoreduplication > somatic DNA topoisomerase VI complex (2)
